Malonyl-CoA biosynthesis in Lodderomyces orthopsilosis Co 90-125

Class: Lipid metabolism. Proteins placed by automatic annotation (unreviewed entries).

Sub-pathway: malonyl-CoA from acetyl-CoA
Step 1 of 1: biotin carboxylase (EC 6.3.4.14); acetyl-CoA carboxylase (EC 6.4.1.2). Genes: CORT_0A04090 (H8WWH3)
  N(6)-biotinyl-L-lysyl-[protein] + hydrogencarbonate + ATP = N(6)-carboxybiotinyl-L-lysyl-[protein] + ADP + phosphate + H(+) [RHEA:13501]
  hydrogencarbonate + acetyl-CoA + ATP = malonyl-CoA + ADP + phosphate + H(+) [RHEA:11308]
